# Cell wall organisation > cellulose > cellulose modification

Organism: Spirodela polyrhiza
Source: MapMan bin assignment (PLAZA 5.0)

Cell wall organisation > cellulose > cellulose modification > class-B endo-1,4-beta-glucanase (2):
Spipo15G0033700, Spipo3G0031200

Cell wall organisation > cellulose > cellulose modification > class-C endo-1,4-beta-glucanase (1):
Spipo26G0016300

Identifier: 21.1.3
Parent bin: Cell wall organisation > cellulose
Child terms with annotated genes: Cell wall organisation > cellulose > cellulose modification > class-B endo-1,4-beta-glucanase (2); Cell wall organisation > cellulose > cellulose modification > class-C endo-1,4-beta-glucanase (1)
